Organism: Gossypium hirsutum
Source: MapMan bin assignment (PLAZA 5.0)

Genes assigned to this bin (6):
Gohir.D10G009400, Gohir.A10G009700, Gohir.A01G084400, Gohir.D01G070800, Gohir.A06G206000, Gohir.D06G215500

MapMan bin: Chromatin organisation > nucleosome remodeling > SWI/SNF chromatin remodeling complexes > BAF-type modules > component BCL7B
Identifier: 12.4.1.2.3
Parent bin: Chromatin organisation > nucleosome remodeling > SWI/SNF chromatin remodeling complexes > BAF-type modules
